Pathway: D-Amino acid metabolism - Edaphobacter sp. 12200R-103
KEGG pathway eda00470
Organism: Edaphobacter sp. 12200R-103 (Prokaryotes > Bacteria > Acidobacteriota > Edaphobacter)
The steps and any description are KEGG's general ones. This genome's genes are matched to them by orthology.
Class: Metabolism > Metabolism of other amino acids

Reactions:
- 2,5-Dioxopentanoate => 2-Oxoglutarate. 2,5-Dioxopentanoate + NADP+ + H2O <=> 2-Oxoglutarate + NADPH + H+ (R00264, EC 1.2.1.26). Catalysed by 2,5-dioxopentanoate dehydrogenase: GWR55_11405.
- cis-4-Hydroxy-D-proline => 1-Pyrroline-4-hydroxy-2-carboxylate. cis-4-Hydroxy-D-proline + Oxygen <=> 1-Pyrroline-4-hydroxy-2-carboxylate + Hydrogen peroxide (R04221, EC 1.4.3.3). Catalysed by D-amino-acid oxidase: GWR55_00010.
- D-Ornithine => 5-Amino-2-oxopentanoic acid. D-Ornithine + H2O + Oxygen <=> 5-Amino-2-oxopentanoic acid + Ammonia + Hydrogen peroxide (R02457, EC 1.4.3.3). Catalysed by D-amino-acid oxidase: GWR55_00010.
- D-Arginine => 5-Guanidino-2-oxopentanoate. D-Arginine + H2O + Oxygen <=> 5-Guanidino-2-oxopentanoate + Ammonia + Hydrogen peroxide (R02923, EC 1.4.3.3). Catalysed by D-amino-acid oxidase: GWR55_00010.
- L-Alanine <=> D-Alanine (R00401, EC 5.1.1.1). Catalysed by alanine racemase: alr (GWR55_14345).
- D-Alanine => D-Alanyl-D-alanine. ATP + 2 D-Alanine <=> ADP + Orthophosphate + D-Alanyl-D-alanine (R01150, EC 6.3.2.4). Catalysed by D-alanine-D-alanine ligase: GWR55_14930.
- D-Glutamine => D-Glutamate. D-Glutamine + H2O <=> D-Glutamate + Ammonia (R01579, EC 3.5.1.2). Catalysed by phosphoribosylformylglycinamidine synthase subunit PurQ / glutaminase: purQ (GWR55_05385).
- D-Glutamate => UDP-N-acetylmuramoyl-L-alanyl-D-glutamate. ATP + UDP-N-acetylmuramoyl-L-alanine + D-Glutamate <=> ADP + Orthophosphate + UDP-N-acetylmuramoyl-L-alanyl-D-glutamate (R02783, EC 6.3.2.9). Catalysed by UDP-N-acetylmuramoylalanine--D-glutamate ligase: murD (GWR55_08785).
- L-Glutamate <=> D-Glutamate (R00260, EC 5.1.1.3). Catalysed by glutamate racemase: murI (GWR55_01085).
- D-Proline => 1-Pyrroline-2-carboxylate. D-Proline + Oxygen <=> 1-Pyrroline-2-carboxylate + Hydrogen peroxide (R02894, EC 1.4.3.3). Catalysed by D-amino-acid oxidase: GWR55_00010.
- LL-2,6-Diaminoheptanedioate <=> meso-2,6-Diaminoheptanedioate (R02735, EC 5.1.1.7). Catalysed by diaminopimelate epimerase: dapF (GWR55_17705).
- meso-2,6-Diaminoheptanedioate => L-Lysine. meso-2,6-Diaminoheptanedioate <=> L-Lysine + CO2 (R00451, EC 4.1.1.20). Catalysed by diaminopimelate decarboxylase: lysA (GWR55_04485).
